NAD(+) biosynthesis in Tetrapyrgos nigripes

Class: Cofactor biosynthesis. Proteins placed by automatic annotation (unreviewed entries).

Sub-pathway: nicotinate D-ribonucleotide from nicotinate
Step 1 of 1: nicotinate phosphoribosyltransferase (EC 6.3.4.21). Genes: D9758_004045 (A0A8H5LRC9)
  5-phospho-alpha-D-ribose 1-diphosphate + nicotinate + ATP + H2O = nicotinate beta-D-ribonucleotide + ADP + phosphate + diphosphate [RHEA:36163]

Sub-pathway: quinolinate from L-kynurenine
Step 1 of 3: kynurenine 3-monooxygenase (EC 1.14.13.9). Genes: BNA4 (D9758_003230, A0A8H5GIL1)
  L-kynurenine + NADPH + O2 + H(+) = 3-hydroxy-L-kynurenine + NADP(+) + H2O [RHEA:20545]
Step 2 of 3: kynureninase (EC 3.7.1.3). Genes: BNA5 (D9758_003231, A0A8H5GIE7)
  3-hydroxy-L-kynurenine + H2O = 3-hydroxyanthranilate + L-alanine + H(+) [RHEA:25143]
  L-kynurenine + H2O = anthranilate + L-alanine + H(+) [RHEA:16813]
Step 3 of 3: 3-hydroxyanthranilate 3,4-dioxygenase (EC 1.13.11.6). Genes: BNA1 (D9758_008131, A0A8H5LPN4)
  3-hydroxyanthranilate + O2 = (2Z,4Z)-2-amino-3-carboxymuconate 6-semialdehyde [RHEA:17953]

Sub-pathway: nicotinate D-ribonucleotide from quinolinate
Step 1 of 1: nicotinate-nucleotide diphosphorylase (carboxylating) (EC 2.4.2.19). Genes: D9758_004772 (A0A8H5G6E0)
  nicotinate beta-D-ribonucleotide + CO2 + diphosphate = quinolinate + 5-phospho-alpha-D-ribose 1-diphosphate + 2 H(+) [RHEA:12733]

Sub-pathway: deamido-NAD(+) from nicotinate D-ribonucleotide
Step 1 of 1: nicotinate-nucleotide adenylyltransferase (EC 2.7.7.18); nicotinamide-nucleotide adenylyltransferase (EC 2.7.7.1). Genes: D9758_006748 (A0A8H5CXX7)
  nicotinate beta-D-ribonucleotide + ATP + H(+) = deamido-NAD(+) + diphosphate [RHEA:22860]
  beta-nicotinamide D-ribonucleotide + ATP + H(+) = diphosphate + NAD(+) [RHEA:21360]

Sub-pathway: NAD(+) from deamido-NAD(+) (L-Gln route)
Step 1 of 1: NAD(+) synthase (glutamine-hydrolyzing) (EC 6.3.5.1). Genes: D9758_015504 (A0A8H5FC68)
  deamido-NAD(+) + L-glutamine + ATP + H2O = L-glutamate + AMP + diphosphate + NAD(+) + H(+) [RHEA:24384]
